# Coenzyme metabolism > molybdenum cofactor biosynthesis > modification

Organism: Olea europaea
Source: MapMan bin assignment (PLAZA 5.0)

Coenzyme metabolism > molybdenum cofactor biosynthesis > modification > molybdopterin sulfurase (ABA3) (1):
- Oeu036617.1

Identifier: 7.1.4
Parent bin: Coenzyme metabolism > molybdenum cofactor biosynthesis
Child terms with annotated genes: Coenzyme metabolism > molybdenum cofactor biosynthesis > modification > molybdopterin sulfurase (ABA3) (1)
